Arginine biosynthesis - Actinospongiicola halichondriae
KEGG pathway ahai00220
Organism: Actinospongiicola halichondriae (Prokaryotes > Bacteria > Actinomycetota > Actinospongiicola)
Projected from a reference pathway through KEGG orthologs, so not all of it need apply to this organism.
Only part of this genome's gene assignments is listed here.
Class: Metabolism > Amino acid metabolism

Ornithine-ammonia cycle (module M00978, complete in this genome):
Step 1: Ammonia => L-Glutamine. ATP + L-Glutamate + Ammonia <=> ADP + Orthophosphate + L-Glutamine (R00253, EC 6.3.1.2). Catalysed by glutamine synthetase: glnII (AB8619_00785).
Step 2: L-Glutamine => Carbamoyl phosphate. 2 ATP + L-Glutamine + HCO3- + H2O <=> 2 ADP + Orthophosphate + L-Glutamate + Carbamoyl phosphate (R00575, EC 6.3.5.5). Catalysed by carbamoyl-phosphate synthase large subunit: carB (AB8619_09310); carbamoyl-phosphate synthase small subunit: carA (AB8619_09315).
Step 3: Carbamoyl phosphate => L-Citrulline. Carbamoyl phosphate + L-Ornithine <=> Orthophosphate + L-Citrulline (R01398, EC 2.1.3.3). Catalysed by ornithine carbamoyltransferase: argF (AB8619_09125).
Step 4: L-Citrulline => N-(L-Arginino)succinate. Reaction R01954.
Step 5: N-(L-Arginino)succinate => L-Arginine. N-(L-Arginino)succinate <=> Fumarate + L-Arginine (R01086, EC 4.3.2.1). Catalysed by argininosuccinate lyase: argH (AB8619_09110).
Step 6: L-Arginine => CO2 + Ammonia. Reaction R13308.

Further reactions:
  N-Acetyl-L-glutamate => N-Acetyl-L-glutamate 5-phosphate. ATP + N-Acetyl-L-glutamate <=> ADP + N-Acetyl-L-glutamate 5-phosphate (R02649, EC 2.7.2.8). Catalysed by acetylglutamate kinase: argB (AB8619_09135).
  N-Acetyl-L-glutamate 5-phosphate => N-Acetyl-L-glutamate 5-semialdehyde. N-Acetyl-L-glutamate 5-semialdehyde + Orthophosphate + NADP+ <=> N-Acetyl-L-glutamate 5-phosphate + NADPH + H+ (R03443, EC 1.2.1.38). Catalysed by N-acetyl-gamma-glutamyl-phosphate reductase: argC (AB8619_09140).
  L-Glutamate <=> Ammonia. L-Glutamate + NADP+ + H2O <=> 2-Oxoglutarate + Ammonia + NADPH + H+ (R00248, EC 1.4.1.4). Catalysed by glutamate dehydrogenase (NADP+): gdhA (AB8619_13650).
  L-Glutamine => Ammonia. L-Glutamine + H2O <=> L-Glutamate + Ammonia (R00256, EC 3.5.1.2, 6.3.5.5). Catalysed by carbamoyl-phosphate synthase large subunit: carB; carbamoyl-phosphate synthase small subunit: carA; phosphoribosylformylglycinamidine synthase subunit PurQ / glutaminase: purQ (AB8619_17760).

Modules complete in this genome:
  Ornithine biosynthesis, glutamate => ornithine (M00028)
  Ornithine-ammonia cycle (M00978)
